Organism: Phyllostachys edulis

Inferred computationally, by protein orthology, from the curated rice pathway; names of forms and residue numbers follow that pathway's proteins.

Steps, following the curated links (steps without a link are placed after those that make their inputs):

Step 1. cystathionine beta-lyase
Inputs: H2O + CYSTA
Outputs: L-homocysteine + NH3 + PYR
Location: plastid stroma
Catalysed by: aminotransferase (LOC_OS11G35040.1) [cytosol]
Where:
  CYSTA = cystathionine
  PYR = pyruvate
  aminotransferase (LOC_OS11G35040.1) = any of Homologues of aminotransferase / tyrosine transaminase, Homologues of cystathionine gamma-synthase (LOC_OS06G07960.1)
  Homologues of aminotransferase / tyrosine transaminase = any of PH01001140G0500, PH01000127G0940, PH01000127G1300
  Homologues of cystathionine gamma-synthase (LOC_OS06G07960.1) = any of PH01002705G0040, PH01000828G0480
Next: step 2, step 3

Step 2. 5-methyltetrahydropteroyltriglutamate--homocysteine S-methyltransferase
Inputs: LHCYS + 5-methyltetrahydropteroyltri-L-glutamate
Outputs: L-Met + tetrahydropteroyltri-L-glutamate
Location: cytosol
Catalysed by: Homologues of 5-methyltetrahydropteroyltriglutamate--homocysteine methyltransferase (LOC_OS12G42876.1), 5-methyltetrahydropteroyltriglutamate-homocysteine S-methyltransferase activity (EC 2.1.1.14)
Where:
  LHCYS = L-homocysteine
  5-methyltetrahydropteroyltri-L-glutamate = 5-methyltetrahydropteroyltri-L-glutamic acid
  L-Met = L-methionine zwitterion
  tetrahydropteroyltri-L-glutamate = tetrahydropteroyltri-L-glutamic acid
  Homologues of 5-methyltetrahydropteroyltriglutamate--homocysteine methyltransferase (LOC_OS12G42876.1) = any of PH01000162G1260, PH01000955G0570, PH01001165G0440, PH01000971G0240
Leads on, in another pathway, to: Methionine adenosyltransferase

Step 3. S-methyl-L-methionine+L-homocysteine->L-methionine
Inputs: LHCYS + SMM
Outputs: L-Met
Location: cytosol
Catalysed by: Homologues of homocysteine S-methyltransferase protein (LOC_OS12G41390.1), S-adenosylmethionine-homocysteine S-methyltransferase activity (EC 2.1.1.10)
Where:
  SMM = S-methyl-L-methionine zwitterion
  Homologues of homocysteine S-methyltransferase protein (LOC_OS12G41390.1) = any of PH01000194G0570, PH01000105G0720
Follows, from another pathway: Methionine S-methyltransferase
Leads on, in another pathway, to: Methionine S-methyltransferase

Step 4. homoserine kinase
Inputs: homoserine + ATP
Outputs: O-phospho-L-homoserine + ADP
Location: plastid stroma
Catalysed by: PH01000642G0510 [cytosol], homoserine kinase activity (EC 2.7.1.39)
Where:
  homoserine = L-homoserine
Follows, from another pathway: homoserine dehydrogenase
Leads on, in another pathway, to: threonine synthase

Step 5. homocysteine S-methyltransferase
Inputs: LHCYS + AdoMet
Outputs: AdoHcy + L-Met
Location: cytosol
Catalysed by: Homologues of homocysteine S-methyltransferase protein (LOC_OS12G41390.1)
Where:
  AdoMet = S-adenosyl-L-methionine zwitterion
  AdoHcy = S-adenosyl-L-homocysteine zwitterion

Genes (12): PH01000105G0720, PH01000127G0940, PH01000127G1300, PH01000162G1260, PH01000194G0570, PH01000642G0510, PH01000828G0480, PH01000955G0570, PH01000971G0240, PH01001140G0500, PH01001165G0440, PH01002705G0040

Name of the pathway: Methionine biosynthesis II
Plant Reactome R-PED-1119400; GO: L-methionine biosynthetic process (GO:0071265)

Part of: Amino acid biosynthesis